Spermidine biosynthesis in Komagataeibacter europaeus

Class: Amine and polyamine biosynthesis. Proteins placed by automatic annotation (unreviewed entries).

Sub-pathway: spermidine from putrescine
Step 1 of 1: spermidine synthase (EC 2.5.1.16). Genes: speE (KOEU_27990, A0A0M0EEP8), speE (A0A2Z5WGT8)
  S-adenosyl 3-(methylsulfanyl)propylamine + putrescine = S-methyl-5'-thioadenosine + spermidine + H(+) [RHEA:12721]
